Organism: Clostridium manihotivorum. Proteins placed by automatic annotation (unreviewed entries).

Other members. Genes: C1I91_12620 (A0A3R5X1Y0)

Pathway: glycosylphosphatidylinositol-anchor biosynthesis (glycolipid biosynthesis) in Clostridium manihotivorum.
